L-tryptophan biosynthesis in Sedimentitalea arenosa

Class: Amino-acid biosynthesis. Proteins placed by automatic annotation (unreviewed entries).

Sub-pathway: L-tryptophan from chorismate
Step 1 of 5: anthranilate synthase (EC 4.1.3.27). Genes: trpE (JF290_02050, A0A8J7J5B3)
  chorismate + L-glutamine = anthranilate + pyruvate + L-glutamate + H(+) [RHEA:21732]
Step 2 of 5: anthranilate phosphoribosyltransferase (EC 2.4.2.18). Genes: trpD (JF290_02030, A0A8J7IJ69)
  N-(5-phospho-beta-D-ribosyl)anthranilate + diphosphate = 5-phospho-alpha-D-ribose 1-diphosphate + anthranilate [RHEA:11768]
Step 3 of 5: phosphoribosylanthranilate isomerase (EC 5.3.1.24). Genes: trpF (JF290_13980, A0A8J7J2X9)
  N-(5-phospho-beta-D-ribosyl)anthranilate = 1-(2-carboxyphenylamino)-1-deoxy-D-ribulose 5-phosphate [RHEA:21540]
Step 4 of 5: indole-3-glycerol-phosphate synthase (EC 4.1.1.48). Genes: trpC (JF290_02025, A0A8J7IHD9)
  1-(2-carboxyphenylamino)-1-deoxy-D-ribulose 5-phosphate + H(+) = (1S,2R)-1-C-(indol-3-yl)glycerol 3-phosphate + CO2 + H2O [RHEA:23476]
Step 5 of 5: tryptophan synthase (EC 4.2.1.20). Genes: trpB (JF290_13990, A0A8J7IW73), trpA (JF290_14045, A0A8J7JB68)
  (1S,2R)-1-C-(indol-3-yl)glycerol 3-phosphate + L-serine = D-glyceraldehyde 3-phosphate + L-tryptophan + H2O [RHEA:10532]
